Organism: Cardamine hirsuta
Source: MapMan bin assignment (PLAZA 5.0)

Genes assigned to this bin (1):
- CARHR291480

MapMan bin: Protein biosynthesis > organelle machinery > plastidial ribosome > large ribosomal subunit proteome > component psRPL1
Identifier: 17.7.2.1.1
Parent bin: Protein biosynthesis > organelle machinery > plastidial ribosome > large ribosomal subunit proteome
